Methylglyoxal degradation in Legionella jordanis

Class: Secondary metabolite metabolism. Proteins placed by automatic annotation (unreviewed entries).

Sub-pathway: (R)-lactate from methylglyoxal
Step 2 of 2: hydroxyacylglutathione hydrolase (EC 3.1.2.6). Genes: gloB (Ljor_0515, A0A0W0V7U3)
  an S-(2-hydroxyacyl)glutathione + H2O = a 2-hydroxy carboxylate + glutathione + H(+) [RHEA:21864]
